Complex: Predicted complex DNAJC10-FBLN5
Organism: Homo sapiens
Complex Portal accession: CPX-16551

Components:
1. DNAJC10 (Endoplasmic reticulum disulfide reductase DNAJC10, UniProt Q8IXB1)
2. FBLN5 (Fibulin-5, UniProt Q9UBX5)

hu.MAP: huMAP3_03268.1
Evidence: machine learning method evidence used in automatic assertion (ECO:0008004)